Organism: Paraburkholderia tuberum. Proteins placed by automatic annotation (unreviewed entries).

Other members. Genes: SAMN05445850_5239 (A0A1H1JMV1)

Pathway: hopanoid biosynthesis (secondary metabolite biosynthesis) in Paraburkholderia tuberum.
